Pathway: Autophagy - other - Eumetopias jubatus (Steller sea lion)
KEGG pathway eju04136
Organism: Eumetopias jubatus (Steller sea lion) (Eukaryotes > Animals > Mammals > Carnivora)
Derived from the reference map by orthology, which does not show that the pathway is active here.
Class: Cellular Processes > Transport and catabolism

## Interactions and regulation (reference wiring, genes placed by orthology)
  RPTOR binds MTOR.
  MTOR binds MLST8.
  The complex of RPTOR + MTOR + MLST8 inhibits the complex of ULK2 + ATG13 + ATG101 by phosphorylation.
  The complex of RPTOR + MTOR + MLST8 activates IGBP1.
  IGBP1 activates PPP2CB/PPP2CA.
  PPP2CB/PPP2CA inhibits the complex of ULK2 + ATG13 + ATG101 by dephosphorylation.
  ULK2 activates ATG13.
  ATG13 binds ATG101.
  PIK3C3 activates 1-Phosphatidyl-D-myo-inositol by phosphorylation.
  ATG10 activates ATG12.
  ATG5 binds ATG12.
  ATG16L1 binds the complex of ATG12 + ATG5.
  The complex of ATG16L1 + ATG12 + ATG5 indirectly activates GABARAPL2/GABARAPL1/GABARAP.
  The complex of ATG16L1 + ATG12 + ATG5 activates ATG3.
  ATG3 activates GABARAPL2/GABARAPL1/GABARAP.
  ATG4D group (ATG4D, ATG4A, ATG4B, ATG4C) activates GABARAPL2/GABARAPL1/GABARAP.
  ATG4D group inhibits the complex of GABARAPL2/GABARAPL1/GABARAP + Phosphatidylethanolamine.
  ATG7 activates ATG12 and GABARAPL2/GABARAPL1/GABARAP.

## Genes
  PIK3C3 (114205075): phosphatidylinositol 3-kinase catalytic subunit type 3 [K00914; EC 2.7.1.137]
  PPP2CB (114196799): serine/threonine-protein phosphatase 2A catalytic subunit beta isoform [K04382; EC 3.1.3.16]
  PPP2CA (114209514): serine/threonine-protein phosphatase 2A catalytic subunit alpha isoform [K04382; EC 3.1.3.16]
  MTOR (114213180): serine/threonine-protein kinase mTOR isoform X1 [K07203; EC 2.7.11.1]
  RPTOR (114216073): regulatory-associated protein of mTOR isoform X1 [K07204]
  MLST8 (114215733): target of rapamycin complex subunit LST8 isoform X1 [K08266]
  ULK2 (114198190): serine/threonine-protein kinase ULK2 isoform X1 [K08269; EC 2.7.11.1]
  ATG13 (114215332): autophagy-related protein 13 isoform X1 [K08331]
  PIK3R4 (114205640): phosphoinositide 3-kinase regulatory subunit 4 isoform X1 [K08333; EC 2.7.11.1]
  BECN1 (114201395): beclin-1 isoform X1 [K08334]
  BECN2 (114215628): beclin-2 [K08334]
  ATG12 (114200496): ubiquitin-like protein ATG12 isoform X1 [K08336]
  ATG7 (114207752): ubiquitin-like modifier-activating enzyme ATG7 isoform X1 [K08337]
  ATG5 (114209995): autophagy protein 5 [K08339]
  GABARAPL2 (114200953): gamma-aminobutyric acid receptor-associated protein-like 2 [K08341]
  GABARAPL1 (114221639): gamma-aminobutyric acid receptor-associated protein-like 1 [K08341]
  GABARAP (114225358): gamma-aminobutyric acid receptor-associated protein [K08341]
  ATG4D (114197694): cysteine protease ATG4D [K08342; EC 3.4.22.-]
  ATG4A (114198338): cysteine protease ATG4A isoform X1 [K08342; EC 3.4.22.-]
  ATG4B (114210771): cysteine protease ATG4B isoform X1 [K08342; EC 3.4.22.-]
  ATG4C (114212174): cysteine protease ATG4C [K08342; EC 3.4.22.-]
  ATG3 (114214713): ubiquitin-like-conjugating enzyme ATG3 [K08343]
  IGBP1 (114200106): immunoglobulin-binding protein 1 isoform X1 [K17606]
  ATG10 (114217564): ubiquitin-like-conjugating enzyme ATG10 [K17888]
  ATG16L1 (114210788): autophagy-related protein 16-1 isoform X1 [K17890]
  ATG2B (114205505): autophagy-related protein 2 homolog B isoform X1 [K17906]
  ATG2A (114220229): autophagy-related protein 2 homolog A isoform X1 [K17906]
  ATG9B (114198022): autophagy-related protein 9B [K17907]
  ATG9A (114200153): autophagy-related protein 9A isoform X1 [K17907]
  WIPI2 (114197423): WD repeat domain phosphoinositide-interacting protein 2 isoform X1 [K17908]
  WIPI1 (114216316): WD repeat domain phosphoinositide-interacting protein 1 [K17908]
  ATG101 (114225860): autophagy-related protein 101 [K19730]
